Aromatic Acid Breakdown in Nesiotobacter exalbescens DSM 16456
Subsystem of EMBL GEMs Nesiotobacter exalbescens DSM 16456, a genome-scale metabolic model of Nesiotobacter exalbescens DSM 16456. It holds 3 reactions and 5 genes.
The model file names no subsystems; reactions are grouped by the subsystem or pathway that their identifiers have in BiGG, VMH, KEGG or MetaCyc, so a group may be only a fragment of its pathway.

- H+ [periplasm] + 3 Hydroxyphenylacetic acid [periplasm] -> H+ [cytosol] + 3 Hydroxyphenylacetic acid [cytosol]. HPA permease, encoded by WP_051269103.1.
- H+ + NADH + O2 + 3 Hydroxyphenylacetic acid -> H2O + NAD+ + 3-4-Dihydroxyphenylacetate in the cytosol. HPA monooxygenase (EC 1.14.14.9), encoded by WP_028480166.1 and WP_036488407.1.
- Phenylacetic acid [extracellular space] <-> Phenylacetic acid [periplasm]. Phenylacetic acid transport via outer membrane porin, encoded by WP_028480676.1 or WP_028482949.1.